Organism: Kordia periserrulae. Proteins placed by automatic annotation (unreviewed entries).

Member: dTDP-4-dehydrorhamnose 3,5-epimerase (EC 5.1.3.13). Genes: C8N46_10693 (A0A2T6BWK7)
  dTDP-4-dehydro-6-deoxy-alpha-D-glucose = dTDP-4-dehydro-beta-L-rhamnose [RHEA:16969]
Member: dTDP-4-dehydrorhamnose reductase (EC 1.1.1.133). Genes: C8N46_10692 (A0A2T6BWJ4)
  dTDP-beta-L-rhamnose + NADP(+) = dTDP-4-dehydro-beta-L-rhamnose + NADPH + H(+) [RHEA:21796]

Pathway: dTDP-L-rhamnose biosynthesis (carbohydrate biosynthesis) in Kordia periserrulae.
